3-deoxy-D-manno-octulosonate biosynthesis in Armatimonas rosea

Class: Carbohydrate biosynthesis. Proteins placed by automatic annotation (unreviewed entries).

Sub-pathway: 3-deoxy-D-manno-octulosonate from D-ribulose 5-phosphate
Step 2 of 3: 3-deoxy-8-phosphooctulonate synthase (EC 2.5.1.55). Genes: kdsA (HNQ39_005424, A0A7W9SWN3)
  D-arabinose 5-phosphate + phosphoenolpyruvate + H2O = 3-deoxy-alpha-D-manno-2-octulosonate-8-phosphate + phosphate [RHEA:14053]
